AGORA2 Proteus mirabilis CYPM1, a genome-scale metabolic model of Proteus mirabilis CYPM1: subsystems with one or two reactions
Reactions are grouped by the subsystem they have in other AGORA2 strains.

1. 4-oxalocrotonate tautomerase, EC 5.3.2.6
   2-Hydroxymuconate ⇌ 4-Oxalocrotonate  (cytoplasm)
   Genes: Proteus_mirabilis_CYPM1__.RAST.CDS.3217
Subsystem: Benzoate degradation

1. 3-Hydroxypropionyl-CoA hydro-lyase
   3-hydroxypropanoyl-CoA(4-) ⇌ H2O + acryloyl-CoA(4-)  (cytoplasm)
   Genes: Proteus_mirabilis_CYPM1__.RAST.CDS.395 or Proteus_mirabilis_CYPM1__.RAST.CDS.2301 or Proteus_mirabilis_CYPM1__.RAST.CDS.2302
Subsystem: Carbon fixation pathways in prokaryotes

1. 4-Nitrophenyl phosphate phosphohydrolase, EC 3.1.3.1, 3.1.3.2, 3.1.3.41
   4-nitrophenyl phosphate(2-) + H2O → H+ + phosphate + 4-Hydroxynitrobenzene, p-Nitrophenol  (cytoplasm)
   Genes: Proteus_mirabilis_CYPM1__.RAST.CDS.573 or Proteus_mirabilis_CYPM1__.RAST.CDS.2951
Subsystem: Aminobenzoate degradation

1. Glucose-1-Phosphate Thymidylyltransferase, EC 2.7.7.24
   dTTP + D-Glucose 1-phosphate + H+ → dTDP-glucose(2-) + Diphosphate  (cytoplasm)
   Genes: Proteus_mirabilis_CYPM1__.RAST.CDS.198
2. DTDPglucose 4, 6-Dehydratase, EC 4.2.1.46
   dTDP-glucose(2-) → dTDP-4-dehydro-6-deoxy-alpha-D-glucose(2-) + H2O  (cytoplasm)
   Genes: Proteus_mirabilis_CYPM1__.RAST.CDS.197
Subsystem: Nucleotide sugar metabolism

1. glutamyl-tRNA reductase, EC 1.2.1.70
   L-Glutamyl-tRNA(Glu) + H+ + NADPH → L-Glutamate 1-semialdehyde + NADP+ + tRNA (Glu)  (cytoplasm)
   Genes: Proteus_mirabilis_CYPM1__.RAST.CDS.1543
2. Glutamyl-tRNA synthetase, EC 6.1.1.17
   ATP + L-glutamate + tRNA (Glu) → AMP + L-Glutamyl-tRNA(Glu) + Diphosphate  (cytoplasm)
   Genes: Proteus_mirabilis_CYPM1__.RAST.CDS.2315
Subsystem: tRNA Charging

1. Carboxylic Acid Dissociation, EC 4.2.1.1
   CO2 + H2O ⇌ H+ + Bicarbonate  (cytoplasm)
   Genes: Proteus_mirabilis_CYPM1__.RAST.CDS.730
Subsystem: Miscellaneous

1. H+/K+ Gastric/Non-Gastric P-ATPase And ABC ATPase, periplasmatic, EC 3.6.3.10, 3.6.3.12
   ATP [cytoplasm] + H2O [cytoplasm] + potassium [periplasm] → ADP [cytoplasm] + H+ [periplasm] + potassium [cytoplasm] + phosphate [cytoplasm]
2. NAD(P) transhydrogenase, periplasmatic, EC 1.6.1.1
   2 H+ [periplasm] + NADH [cytoplasm] + NADP+ [cytoplasm] → 2 H+ [cytoplasm] + NAD+ [cytoplasm] + NADPH [cytoplasm]
Subsystem: Drug metabolism

1. isochorismatase, EC 3.3.2.1
   H2O + Isochorismate → 2,3-Dihydro-2,3-dihydroxybenzoate + Pyruvate  (cytoplasm)
   Genes: Proteus_mirabilis_CYPM1__.RAST.CDS.972
Subsystem: Biosynthesis of siderophore group nonribosomal peptides

1. Isopentenyl-Diphosphate D-Isomerase, EC 5.3.3.2
   Isopentenyl diphosphate ⇌ Dimethylallyl diphosphate  (cytoplasm)
   Genes: Proteus_mirabilis_CYPM1__.RAST.CDS.3147
Subsystem: Squalene and cholesterol synthesis

1. nitric oxide dioxygenase, EC 1.14.12.17
   NADH + 2 Nitric oxide + 2 O2 → H+ + NAD+ + 2 Nitrate  (cytoplasm)
   Genes: Proteus_mirabilis_CYPM1__.RAST.CDS.2367
2. nitric oxide dioxygenase, EC 1.14.12.17
   NADPH + 2 Nitric oxide + 2 O2 → H+ + NADP+ + 2 Nitrate  (cytoplasm)
   Genes: Proteus_mirabilis_CYPM1__.RAST.CDS.2367
Subsystem: Nitrogen metabolism

1. phosphonoacetaldehyde hydrolase, EC 3.11.1.1
   H2O + Phosphonoacetaldehyde → Acetaldehyde + phosphate  (cytoplasm)
   Genes: Proteus_mirabilis_CYPM1__.RAST.CDS.3511
Subsystem: Aminophosphonate metabolism

1. Inorganic Diphosphatase, EC 3.6.1.1
   H2O + Diphosphate → H+ + 2 phosphate  (cytoplasm)
   Genes: Proteus_mirabilis_CYPM1__.RAST.CDS.275
Subsystem: Oxidative phosphorylation

1. raffinose hydrolyzing enzyme, EC 3.2.1.26
   H2O + Raffinose → D-Fructose + Melibiose  (cytoplasm)
   Genes: Proteus_mirabilis_CYPM1__.RAST.CDS.2687
Subsystem: Plant polysaccharide degradation

1. RE1944, EC 2.3.1.65
   ATP + Lipoate ⇌ lipoyl-AMP(1-) + Diphosphate  (cytoplasm)
   Genes: Proteus_mirabilis_CYPM1__.RAST.CDS.2960 or Proteus_mirabilis_CYPM1__.RAST.CDS.1515
Subsystem: Lipoate metabolism

1. Selenophosphate Synthase, EC 2.7.9.3
   ATP + H2O + Selenide → AMP + phosphate + Selenophosphate  (cytoplasm)
   Genes: Proteus_mirabilis_CYPM1__.RAST.CDS.1961
Subsystem: Selenoamino acid metabolism